L-leucine biosynthesis in Miniimonas arenae

Class: Amino-acid biosynthesis. Proteins placed by automatic annotation (unreviewed entries).

Sub-pathway: L-leucine from 3-methyl-2-oxobutanoate
Step 1 of 4: 2-isopropylmalate synthase (EC 2.3.3.13). Genes: leuA (FH969_02535, A0A5C5BFP4)
  3-methyl-2-oxobutanoate + acetyl-CoA + H2O = (2S)-2-isopropylmalate + CoA + H(+) [RHEA:21524]
Step 2 of 4: 3-isopropylmalate dehydratase (EC 4.2.1.33). Genes: leuC (FH969_02960, A0A5C5BE50), leuD (FH969_02955, A0A5C5BF25)
  (2R,3S)-3-isopropylmalate = (2S)-2-isopropylmalate [RHEA:32287]
Step 3 of 4: 3-isopropylmalate dehydrogenase (EC 1.1.1.85). Genes: leuB (FH969_03200, A0A5C5BFG8)
  (2R,3S)-3-isopropylmalate + NAD(+) = 4-methyl-2-oxopentanoate + CO2 + NADH [RHEA:32271]
Step 4 of 4: branched-chain-amino-acid transaminase (EC 2.6.1.42). Genes: FH969_03195 (A0A5C5BGH4)
  L-valine + 2-oxoglutarate = 3-methyl-2-oxobutanoate + L-glutamate [RHEA:24813]
  L-isoleucine + 2-oxoglutarate = (S)-3-methyl-2-oxopentanoate + L-glutamate [RHEA:24801]
  L-leucine + 2-oxoglutarate = 4-methyl-2-oxopentanoate + L-glutamate [RHEA:18321]
